Carnitine metabolism in Thiothrix eikelboomii

Class: Amine and polyamine metabolism. Proteins placed by automatic annotation (unreviewed entries).

Member: carnitine 3-dehydrogenase (EC 1.1.1.108). Genes: SAMN02745130_03078 (A0A1T4XKP0)
  carnitine + NAD(+) = 3-dehydrocarnitine + NADH + H(+) [RHEA:19265]
